# Cell cycle - Caulobacter - Bradyrhizobium guangzhouense
KEGG pathway bgz04112
Organism: Bradyrhizobium guangzhouense (Prokaryotes > Bacteria > Alphaproteobacteria > Bradyrhizobium)
Genes are placed on KEGG's reference pathway by orthology. The organism may not use every step.
Only part of this genome's gene assignments is listed here.
Class: Cellular Processes > Cell growth and death

Interactions and regulation (reference wiring, genes placed by orthology)
Key: -> activation, -| inhibition, => induced expression, =| repressed expression, --- binding, -+- dissociation, ..> indirect effect, -/- lost interaction, ... state change.
XH91_21855 [pleC]/XH91_23510 [pleC] -> XH91_15475 [pleD] (phosphorylation)
XH91_21855 [pleC]/XH91_23510 [pleC] --- XH91_23815 [divJ]
XH91_23815 [divJ] -> XH91_15475 [pleD] (phosphorylation)
XH91_12430 [cckA] -> XH91_28805 [chpT] (phosphorylation)
lon/XH91_16210 [lon]/XH91_28080 [lon] -| XH91_26465 [ccrM]

Genes
lon (XH91_10620): endopeptidase La [K01338; EC 3.4.21.53]
XH91_16210: endopeptidase La [K01338; EC 3.4.21.53]
XH91_28080: ATP-dependent Lon protease [K01338; EC 3.4.21.53]
XH91_01385: ATP-dependent Clp protease proteolytic subunit [K01358; EC 3.4.21.92]
clpP (XH91_16200): ATP-dependent Clp protease proteolytic subunit [K01358; EC 3.4.21.92]
XH91_20405: replicative DNA helicase [K02314; EC 5.6.2.3]
XH91_15475: PleD family two-component system response regulator [K02488; EC 2.7.7.65]
murG (XH91_09130): undecaprenyldiphospho-muramoylpentapeptide beta-N-acetylglucosaminyltransferase [K02563; EC 2.4.1.227]
XH91_06875: Flp family type IVb pilin [K02651]
XH91_23625: Flp family type IVb pilin [K02651]
ftsW (XH91_09125): putative lipid II flippase FtsW [K03588; EC 2.4.99.28]
ftsA (XH91_09155): cell division protein FtsA [K03590]
XH91_04720: TIGR02281 family clan AA aspartic protease [K06985]
XH91_21855: sensor histidine kinase [K07716; EC 2.7.13.3]
XH91_23510: PAS domain-containing sensor histidine kinase [K07716; EC 2.7.13.3]
XH91_23815: PAS domain-containing sensor histidine kinase [K11357; EC 2.7.13.3]
rseP (XH91_16670): regulator of sigma E protease [K11749; EC 3.4.24.-]
XH91_26465: modification methylase [K13581; EC 2.1.1.72]
XH91_12430: hybrid sensor histidine kinase/response regulator [K13587; EC 2.7.13.3]
XH91_28805: histidine phosphotransferase [K13588]
XH91_01320: GGDEF domain-containing protein [K13590; EC 2.7.7.65]
XH91_19265: GGDEF domain-containing protein [K13590; EC 2.7.7.65]
